L-histidine biosynthesis

Organism: Citrullus lanatus subsp. vulgaris cv. Charleston Gray
Source: WatermelonCyc enzyme list, placed on PMN pathways by enzyme name (computationally predicted pathway/genome database)

Reactions in order:
1. ATP + 5-phospho-α-D-ribose 1-diphosphate <=> 1-(5-phospho-β-D-ribosyl)-ATP + diphosphate (EC 2.4.2.17; ATPPHOSPHORIBOSYLTRANS-RXN)
   enzyme: ATP phosphoribosyltransferase, encoded by CLCG11G013340
2. 1-(5-phospho-β-D-ribosyl)-ATP + H2O => 1-(5-phospho-β-D-ribosyl)-AMP + diphosphate + H+ (EC 3.6.1.31; HISTPRATPHYD-RXN)
   enzyme: phosphoribosyl-ATP pyrophosphatase, encoded by CLCG01G007890
3. 1-(5-phospho-β-D-ribosyl)-AMP + H2O => 1-(5-phospho-β-D-ribosyl)-5-[(5-phosphoribosylamino)methylideneamino]imidazole-4-carboxamide (EC 3.5.4.19; HISTCYCLOHYD-RXN)
   enzyme: phosphoribosyl-AMP cyclohydrolase, encoded by CLCG01G007890
4. 1-(5-phospho-β-D-ribosyl)-5-[(5-phosphoribosylamino)methylideneamino]imidazole-4-carboxamide => phosphoribulosylformimino-AICAR-phosphate (EC 5.3.1.16; PRIBFAICARPISOM-RXN)
   enzyme: 1-(5-phosphoribosyl)-5-[(5-phosphoribosylamino)methylideneamino]imidazole-4-carboxamide isomerase, encoded by CLCG08G000960, CLCG08G005200
5. phosphoribulosylformimino-AICAR-phosphate + L-glutamine => H+ + L-glutamate + D-erythro-1-(imidazol-4-yl)-glycerol 3-phosphate + 5-amino-1-(5-phospho-D-ribosyl)imidazole-4-carboxamide (EC 4.3.2.10; GLUTAMIDOTRANS-RXN)
   enzyme: imidazole glycerol phosphate synthase, encoded by CLCG09G010930
6. D-erythro-1-(imidazol-4-yl)-glycerol 3-phosphate => 3-(imidazol-4-yl)-2-oxopropyl phosphate + H2O (EC 4.2.1.19; IMIDPHOSDEHYD-RXN)
   enzyme: imidazoleglycerol-phosphate dehydratase, encoded by CLCG06G006210
7. 3-(imidazol-4-yl)-2-oxopropyl phosphate + L-glutamate <=> L-histidinol phosphate + 2-oxoglutarate (EC 2.6.1.9; HISTAMINOTRANS-RXN)
   enzyme: histidinol-phosphate aminotransferase, encoded by CLCG07G016110, CLCG09G010470
8. L-histidinol phosphate + H2O => histidinol + phosphate (EC 3.1.3.15; HISTIDPHOS-RXN; location: periplasm (sensu Gram-negative Bacteria), cytosol)
   enzyme: histidinol-phosphatase, encoded by CLCG11G004130
9. histidinol + NAD+ <=> H+ + histidinal + NADH (EC 1.1.1.23; HISTOLDEHYD-RXN)
   enzyme: histidinol dehydrogenase, encoded by CLCG03G008220
10. histidinal + NAD+ + H2O => 2 H+ + L-histidine + NADH (EC 1.1.1.23; HISTALDEHYD-RXN)
   enzyme: histidinal dehydrogenase, encoded by CLCG03G008220

Genes (10): CLCG11G013340, CLCG01G007890, CLCG08G000960, CLCG08G005200, CLCG09G010930, CLCG06G006210, CLCG07G016110, CLCG09G010470, CLCG11G004130, CLCG03G008220

Identifier: HISTSYN-PWY
Pathway class: L-histidine Biosynthesis
Linked pathways: 5-amino-1-(5-phospho-D-ribosyl)imidazole-4-carboxamide -> Inosine-5'-phosphate Biosynthesis; 5-phospho-α-D-ribose 1-diphosphate -> PRPP biosynthesis
Evidence in the reference record: experimental

Summary (from the reference record of this pathway):
The pathway in plants is essentially the same as that operating in microorganisms. However, there are a few noteworthy differences between the plant enzymes and the microbial enzymes: 1) the second and third steps are catalyzed by a single bifunctional enzyme in plants. 2) the fifth step, conversion of phosphoribulosylformimino-AICAR-phosphate (BBM III) to D-erythro-1-(imidazol-4-yl)-glycerol 3-phosphate (IGP) and 5-amino-1-(5-phospho-D-ribosyl)imidazole-4-carboxamide (AICAR), requires two catalytic functions, including the transfer of an amide from L-glutamine, and a cyclization reaction. In prokaryotes, these two catalytic activities are encoded by two genes whose proteins form a complex. In yeast and plants, this conversion is catalyzed by a bifunctional enzyme. 3) like the yeast enzyme but unlike the E. coli enzyme, the plant imidazoleglycerol-phosphate dehydratase is a monofunctional enzyme lacking the histidinol phosphatase activity. In all organisms operating the pathway, the enzyme catalyzing the first step is feedback-inhibited by L-histidine. In plants, the entire pathway is located inside the chloroplast. Plant histidine biosynthesis has been recently reviewed in [PMID 16547652]. The overall level of histidine present in Arabidopsis plants seems to be controlled by the activity of the first enzyme in the pathway because overexpression of either AT1G58080 or AT1G09795 increases the total free histidine content measured in the rosette leaves of Arabidopsis plants. Meanwhile, overexpression of seven downstream genes in the pathway fails to increase the histidine levels [PMID 19486323].
